EMBL GEMs Bacillus vietnamensis NBRC 101237: Tyrosine, Tryptophan, and Phenylalanine Metabolism
Organism: Bacillus vietnamensis NBRC 101237
22 reactions and 21 genes.
The model file names no subsystems; reactions are grouped by the subsystem or pathway that their identifiers have in BiGG, VMH, KEGG or MetaCyc, so a group may be only a fragment of its pathway.

1. 3-deoxy-D-arabino-heptulosonate 7-phosphate synthetase (DDPA), EC 2.5.1.54
   D-Erythrose 4-phosphate + H2O + Phosphoenolpyruvate => 2-Dehydro-3-deoxy-D-arabino-heptonate 7-phosphate + Phosphate  (cytosol)
   Genes: BN987_RS21335 [WP_034765697_1]

2. 3-dehydroquinate synthase (DHQS), EC 4.2.3.4
   2-Dehydro-3-deoxy-D-arabino-heptonate 7-phosphate => 3-Dehydroquinate + Phosphate  (cytosol)
   Genes: aroB [WP_034758357_1]

3. 3-dehydroquinate dehydratase, irreversible (DHQTi), EC 4.2.1.10
   3-Dehydroquinate => 3-Dehydroshikimate + H2O  (cytosol)
   Genes: WP_061809670.1

4. Shikimate dehydrogenase (SHK3Dr), EC 1.1.1.282
   3-Dehydroshikimate + H+ + NADPH <=> NADP+ + Shikimate  (cytosol)
   Genes: WP_051758308.1

5. Shikimate kinase (SHKK), EC 2.7.1.71
   ATP + Shikimate => ADP + H+ + Shikimate 5-phosphate  (cytosol)
   Genes: WP_061809661.1

6. 3-phosphoshikimate 1-carboxyvinyltransferase (PSCVT), EC 2.5.1.19
   Phosphoenolpyruvate + Shikimate 5-phosphate <=> 5-O-(1-Carboxyvinyl)-3-phosphoshikimate + Phosphate  (cytosol)
   Genes: WP_061809867.1

7. Chorismate synthase (CHORS), EC 4.2.3.5
   5-O-(1-Carboxyvinyl)-3-phosphoshikimate => Chorismate + Phosphate  (cytosol)
   Genes: WP_061809868.1

8. Anthranilate synthase (ANS), EC 4.1.3.27
   Chorismate + L-Glutamine => Anthranilate + L-Glutamate + H+ + Pyruvate  (cytosol)
   Genes: BN987_RS06690 [WP_034758755_1] or WP_061811374.1 or (BN987_RS06690 [WP_034758755_1] and WP_061811372.1)

9. Anthranilate phosphoribosyltransferase (ANPRT), EC 2.4.2.18
   Anthranilate + 5-Phospho-alpha-D-ribose 1-diphosphate => Diphosphate + N-(5-Phospho-D-ribosyl)anthranilate  (cytosol)
   Genes: BN987_RS06690 [WP_034758755_1] or WP_061811373.1

10. Phosphoribosylanthranilate isomerase (irreversible) (PRAIi), EC 5.3.1.24
   N-(5-Phospho-D-ribosyl)anthranilate => 1-(2-Carboxyphenylamino)-1-deoxy-D-ribulose 5-phosphate  (cytosol)
   Genes: WP_061811375.1

11. Indole-3-glycerol-phosphate synthase (IGPS), EC 4.1.1.48
   1-(2-Carboxyphenylamino)-1-deoxy-D-ribulose 5-phosphate + H+ => C'-(3-Indolyl)-glycerol 3-phosphate + CO2 + H2O  (cytosol)
   Genes: WP_061811374.1

12. Tryptophan synthase (indoleglycerol phosphate) (TRPS1), EC 4.2.1.20
   C'-(3-Indolyl)-glycerol 3-phosphate + L-Serine => Glyceraldehyde 3-phosphate + H2O + L-Tryptophan  (cytosol)
   Genes: WP_061811376.1 and WP_061811377.1

13. Tryptophan synthase (indoleglycerol phosphate) (TRPS3), EC 4.2.1.20
   C'-(3-Indolyl)-glycerol 3-phosphate => Glyceraldehyde 3-phosphate + Indole  (cytosol)
   Genes: WP_061811377.1

14. Tryptophan synthase (indole) (TRPS2), EC 4.2.1.20
   Indole + L-Serine => H2O + L-Tryptophan  (cytosol)
   Genes: WP_061811376.1

15. Phenylalanine transaminase (PHETA1), EC 2.6.1.9
   2-Oxoglutarate + L-Phenylalanine <=> L-Glutamate + Phenylpyruvate  (cytosol)
   Genes: hisC [WP_034758363_1] or WP_061810179.1 or WP_082804641.1

16. Tyrosine transaminase (TYRTA), EC 2.6.1.1, 2.6.1.5, 2.6.1.57
   2-Oxoglutarate + L-Tyrosine <=> 3-(4-Hydroxyphenyl)pyruvate + L-Glutamate  (cytosol)
   Genes: hisC [WP_034758363_1] or WP_061810179.1

17. Indolepyruvate ferredoxin oxidoreductase (hydroxyphenylpyvurate) (IOR3b)
   3-(4-Hydroxyphenyl)pyruvate + CoA + Ferredoxin (oxidized form 4:2) <=> CO2 + H+ + 4 Hydroxyphenylacetyl CoA C29H42N7O18P3S + Ferredoxin (reduced form 4:2)  (cytosol)

18. Indolepyruvate ferredoxin oxidoreductase (IORb)
   CoA + Indolepyruvate + Ferredoxin (oxidized form 4:2) <=> CO2 + H+ + Ferredoxin (reduced form 4:2) + S-2-(indol-3-yl)acetyl-CoA  (cytosol)

19. Chorismate mutase (CHORM), EC 5.4.99.5
   Chorismate => Prephenate  (cytosol)
   Genes: BN987_RS03385 [WP_034757235_1] or aroH [WP_034758360_1] or BN987_RS21335 [WP_034765697_1]

20. Prephenate dehydrogenase (PPND), EC 1.3.1.12
   NAD+ + Prephenate => 3-(4-Hydroxyphenyl)pyruvate + CO2 + NADH  (cytosol)
   Genes: BN987_RS05870 [WP_034758367_1]

21. Prephenate dehydratase (PPNDH), EC 4.2.1.91
   H+ + Prephenate => CO2 + H2O + Phenylpyruvate  (cytosol)
   Genes: pheA [WP_034757238_1]

22. Indole 3 pyruvate decarboxylase (INDPYRD), EC 4.1.1.74
   H+ + Indolepyruvate <=> CO2 + Indole 3 acetaldehyde  (cytosol)